Disease: nemaline myopathy 5B
Species: Mus musculus
Database: Rat Genome Database disease ontology annotations
Description: A nemaline myopathy that has material basis in autosomal recessive inheritance of a homozygous or compound heterozygous mutation in the TNNT1 gene on chromosome 19q13, with childhood onset.
Identifier: DOID:0081374
Synonyms: NEM5B; NEMALINE MYOPATHY 5B, AUTOSOMAL RECESSIVE, CHILDHOOD-ONSET
Parent terms: is a autosomal recessive disease; is a nemaline myopathy 5
Evidence codes: ISO sequence orthology

Genes annotated directly (1):
- Tnnt1 (troponin T1, skeletal, slow): ISO from OMIM; ISO from ClinVar PMID:25741868
